Organism: endosymbiont of Tevnia jerichonana (vent Tica). Proteins placed by automatic annotation (unreviewed entries).

Member: thymidylate synthase (EC 2.1.1.45). Genes: thyA (TevJSym_ao00160, G2FFZ7)
  dUMP + (6R)-5,10-methylene-5,6,7,8-tetrahydrofolate = 7,8-dihydrofolate + dTMP [RHEA:12104]

Pathway: dTTP biosynthesis (pyrimidine metabolism) in endosymbiont of Tevnia jerichonana (vent Tica).
